Purine nucleoside salvage in Ganoderma sinense ZZ0214-1

Class: Purine metabolism. Proteins placed by automatic annotation (unreviewed entries).

Other members. Genes: GSI_08967 (A0A2G8S573)
